Organism: Novosphingobium lindaniclasticum LE124. Proteins placed by automatic annotation (unreviewed entries).

Member: glucuronate isomerase (EC 5.3.1.12). Genes: uxaC (L284_21980, T0IEA2)
  D-glucuronate = D-fructuronate [RHEA:13049]
  aldehydo-D-galacturonate = keto-D-tagaturonate [RHEA:27702]
Member: mannonate dehydratase (EC 4.2.1.8). Genes: L284_21970 (T0H4U1)
  D-mannonate = 2-dehydro-3-deoxy-D-gluconate + H2O [RHEA:20097]

Pathway: pentose and glucuronate interconversion (carbohydrate metabolism) in Novosphingobium lindaniclasticum LE124.
